Pathway: Taurine and hypotaurine metabolism - Yinghuangia sp. ASG 101
KEGG pathway yia00430
Organism: Yinghuangia sp. ASG 101 (Prokaryotes > Bacteria > Actinomycetota > Yinghuangia)
The steps and any description are KEGG's general ones. This genome's genes are matched to them by orthology.
Class: Metabolism > Metabolism of other amino acids

Reactions:
  Acetyl phosphate <=> Acetate. ATP + Acetate <=> ADP + Acetyl phosphate (R00315, EC 2.7.2.1). Catalysed by acetate kinase: LO772_03455.
  L-Cysteate => Taurine. L-Cysteate <=> Taurine + CO2 (R01682, EC 4.1.1.15). Catalysed by glutamate decarboxylase: LO772_28630.
  2-Oxoglutarate + Taurine => L-Glutamate + Sulfoacetaldehyde. Taurine + 2-Oxoglutarate <=> Sulfoacetaldehyde + L-Glutamate (R01684, EC 2.6.1.55). Catalysed by taurine---2-oxoglutarate transaminase: LO772_16905.
  L-Glutamate => 2-Oxoglutarate. L-Glutamate + NAD+ + H2O <=> 2-Oxoglutarate + Ammonia + NADH + H+ (R00243, EC 1.4.1.2). Catalysed by glutamate dehydrogenase: LO772_21880.
  L-Alanine <=> Pyruvate. L-Alanine + NAD+ + H2O <=> Pyruvate + Ammonia + NADH + H+ (R00396, EC 1.4.1.1). Catalysed by alanine dehydrogenase: ald (LO772_25780).
  3-Sulfino-L-alanine => Hypotaurine. 3-Sulfino-L-alanine <=> Hypotaurine + CO2 (R02466, EC 4.1.1.15). Catalysed by glutamate decarboxylase: LO772_28630.

Compounds on the reference map, across all species:
Pyruvate; Acetyl-CoA; L-Glutamate; 2-Oxoglutarate; Acetate; L-Alanine; Acetaldehyde; Sulfite; L-Cysteine; Acetyl phosphate; Taurine; L-Cysteate; Hypotaurine; Sulfoacetaldehyde; 3-Sulfino-L-alanine; Cysteamine; Taurocyamine; N-Phosphotaurocyamine; Taurocholate; 2-Hydroxyethanesulfonate; 5-L-Glutamyl-taurine; Aminoacetaldehyde; Sulfoacetate; Sulfoacetyl-CoA

Related pathways:
  Cysteine and methionine metabolism; Cyanoamino acid metabolism; Glutathione metabolism; Pyruvate metabolism; Sulfur metabolism
